Pyridoxine 5'-phosphate biosynthesis in Syntrophus aciditrophicus SB

Class: Cofactor biosynthesis. Proteins placed by automatic annotation (unreviewed entries).

Sub-pathway: pyridoxine 5'-phosphate from D-erythrose 4-phosphate
Step 5 of 5: pyridoxine 5'-phosphate synthase (EC 2.6.99.2). Genes: pdxJ (SYN_01378, Q2LT60)
  3-amino-2-oxopropyl phosphate + 1-deoxy-D-xylulose 5-phosphate = pyridoxine 5'-phosphate + phosphate + 2 H2O + H(+) [RHEA:15265]
